FMN biosynthesis in Acidimicrobium ferrooxidans DSM 10331

Class: Cofactor biosynthesis. Proteins placed by automatic annotation (unreviewed entries).

Sub-pathway: FMN from riboflavin (ATP route)
Step 1 of 1: riboflavin kinase (EC 2.7.1.26); FAD synthase (EC 2.7.7.2). Genes: Afer_0641 (C7LXY7)
  riboflavin + ATP = FMN + ADP + H(+) [RHEA:14357]
  FMN + ATP + H(+) = FAD + diphosphate [RHEA:17237]
